N-acetylneuraminate degradation in Vibrio proteolyticus NBRC 13287

Class: Amino-sugar metabolism. Proteins placed by automatic annotation (unreviewed entries).

Sub-pathway: D-fructose 6-phosphate from N-acetylneuraminate
Step 5 of 5: glucosamine-6-phosphate deaminase (EC 3.5.99.6). Genes: nagB (VPR01S_11_00160, U3BN68)
  alpha-D-glucosamine 6-phosphate + H2O = beta-D-fructose 6-phosphate + NH4(+) [RHEA:12172]
